Carbohydrate-active enzymes of one genome, by CAZy family (locus or protein name [GenBank protein]).
Glycoside Hydrolases (GH) in 36 proteins; GlycosylTransferases (GT) in 38 proteins; Polysaccharide Lyases (PL) in 6 proteins; Carbohydrate Esterases (CE) in 4 proteins; Carbohydrate-Binding Modules (CBM) in 7 proteins

GH3 (3): C4J98_1504 [AZE82931.1]; C4J98_3354 [AZE84760.1]; C4J98_1371 [AZE82800.1]
GH13 (5): C4J98_2363 [AZE83776.1]; C4J98_2713 [AZE84124.1]; C4J98_2680 [AZE84092.1]; C4J98_2362 [AZE83775.1]; C4J98_4304 [AZE85687.1]
GH15 (1): C4J98_1861 [AZE83275.1]
GH17 (1): C4J98_1711 [AZE83138.1]
GH17+GT2 (1): C4J98_1233 [AZE82662.1]
GH19 (1): C4J98_1166 [AZE82595.1]
GH23 (4): C4J98_4300 [AZE85683.1]; C4J98_3813 [AZE85209.1]; C4J98_1491 [AZE82918.1]; C4J98_1614 [AZE83041.1]
GH23+CBM50+CBM50 (1): C4J98_2285 [AZE83698.1]
GH39 (1): C4J98_1851 [AZE83265.1]
GH50 (1): C4J98_1299 [AZE82728.1]
GH68 (2): C4J98_3015 [AZE84426.1]; C4J98_2084 [AZE83497.1]
GH73 (1): C4J98_3672 [AZE85068.1]
GH77 (1): C4J98_2712 [AZE84123.1]
GH102 (1): C4J98_4958 [AZE86323.1]
GH103 (2): C4J98_4651 [AZE86026.1]; C4J98_4658 [AZE86033.1]
GH186 (2): C4J98_0348 [AZE81791.1]; C4J98_1191 [AZE82620.1]
GHnc (4): C4J98_1920 [AZE83334.1]; C4J98_2194 [AZE83607.1]; C4J98_3916 [AZE85311.1]; C4J98_4657 [AZE86032.1]
GT2 (9): C4J98_0419 [AZE81862.1]; C4J98_2584 [AZE83997.1]; C4J98_0349 [AZE81792.1]; C4J98_0965 [AZE82394.1]; C4J98_2719 [AZE84130.1]; C4J98_1855 [AZE83269.1]; C4J98_1577 [AZE83004.1]; C4J98_0153 [AZE81599.1]; C4J98_0469 [AZE81912.1]
GT4 (9): C4J98_4405 (fragment) [AZE85787.1]; C4J98_1850 [AZE83264.1]; C4J98_1588 [AZE83015.1]; C4J98_4142 [AZE85527.1]; C4J98_0458 [AZE81901.1]; C4J98_1852 [AZE83266.1]; C4J98_0468 [AZE81911.1]; C4J98_1587 [AZE83014.1]; C4J98_1849 [AZE83263.1]
GT5 (1): C4J98_2710 [AZE84121.1]
GT9 (2): C4J98_0457 [AZE81900.1]; C4J98_0456 [AZE81899.1]
GT19 (1): C4J98_1257 [AZE82686.1]
GT28 (1): C4J98_0924 [AZE82353.1]
GT30 (1): C4J98_0478 [AZE81921.1]
GT35 (1): C4J98_0326 [AZE81769.1]
GT51 (4): C4J98_4472 [AZE85849.1]; C4J98_5022 [AZE86387.1]; C4J98_0391 [AZE81834.1]; C4J98_0614 [AZE82055.1]
GT83 (2): C4J98_3311 [AZE84717.1]; C4J98_2587 [AZE84000.1]
GT104 (1): C4J98_1638 [AZE83065.1]
GT119 (2): C4J98_0923 [AZE82352.1]; C4J98_4659 [AZE86034.1]
GT121 (1): C4J98_0470 [AZE81913.1]
GT122 (1): C4J98_1586 [AZE83013.1]
GTnc (1): C4J98_2775 [AZE84186.1]
PL1 (3): C4J98_4297 [AZE85680.1]; C4J98_2435 [AZE83848.1]; C4J98_2057 [AZE83470.1]
PL4 (1): C4J98_2037 [AZE83450.1]
PL5 (1): C4J98_0959 [AZE82388.1]
PL7 (1): C4J98_4942 [AZE86307.1]
CE4 (1): C4J98_3586 [AZE84982.1]
CE4+GH153 (1): C4J98_0152 [AZE81598.1]
CE9 (1): C4J98_4292 [AZE85675.1]
CE11 (1): C4J98_0930 [AZE82359.1]
CBM48+GH13 (3): C4J98_2715 [AZE84126.1]; C4J98_2711 [AZE84122.1]; C4J98_2364 [AZE83777.1]
CBM50 (3): C4J98_0504 [AZE81947.1]; C4J98_1277 [AZE82706.1]; C4J98_0255 [AZE81700.1]

Name of this entry: Pseudomonas orientalis 8B.